apigeninidin 5-O-glucoside biosynthesis

Organism: Dianthus caryophyllus
Source: CarnationCyc enzyme list, placed on PMN pathways by enzyme name (computationally predicted pathway/genome database)

Steps:
1. (2S)-naringenin + NADPH + H+ => apiforol + NADP+ (EC 1.1.1.234; RXN-14425)
   enzyme: naringenin 4-reductase, encoded by DCA35328
2. apiforol + 2-oxoglutarate + dioxygen => apigeninidin + succinate + CO2 + 2 H2O (EC 1.14.20.-; RXN-14426)
   no enzyme is linked to this step in the database
3. UDP-α-D-glucose + apigeninidin => apigeninidin 5-O-glucoside + UDP + H+ (EC 2.4.1.-; RXN-14427)
   no enzyme is linked to this step in the database

Genes (1): DCA35328

Identifier: PWY-7253
Pathway class: Anthocyanin Biosynthesis
Linked pathways: (2S)-naringenin -> luteolin biosynthesis
Expected taxonomic range: Viridiplantae
Expected taxonomic range: Viridiplantae
References: PMID 11402179, 15944692, 16832053, 12667486, 20458497

Summary (from the reference record of this pathway):
Anthocyanins can be divided in two groups, the common 3-hydroxyanthocyanins which bear a hydroxyl group at the 3-position of the C-ring and the rare 3-deoxyanthocyanidins which are lacking this hydroxyl group. 3-Deoxyanthocyanidins are found mostly in mosses and ferns and have been reported in higher plants especially in the New World angiosperm families Gesneriaceae and Bignoniaceae and some members of the Poaceae such as maize, sorghum and sugarcane. In the highly developed Gesneriaceae species the 3-deoxyanthocyanidins are mostly involved in providing orange-red to scarlet flower colors which have been discussed as attractants for bird pollinators. In addition, they are known to be induced as phytoalexins in response to pathogenic attacks in apple and sorghum [PMID 12667486]. The occurrence of the 3-deoxyanthocyanidins apigeninidin (this pathway) and luteolinidin has been reported from petals of Sinningia cardinalis and silk tissue of maize. Both 3-deoxyanthocyanidins are precursors to the corresponding 5-O-glucosides, i.e. apigeninidin 5-O-glucoside (this pathway) and luteolinidin 5-O-glucoside (see luteolinidin 5-O-glucoside biosynthesis) and the polymerized phlobaphenes in maize [PMID 11402179]. The first committed step of the pathway is the reduction of the respective flavanones forming flavan 4-ols. The structures of the flavan 4-ols have been questioned and a retrodihydrochalcone structure (2,4,4',6-tetrahydroxydihydrochalcone) proposed instead. However, further research is needed to address this question in more detail. Naringenin is the flavanone that starts the apigeninidin 5-O-glucoside biosynthesis. The flavanone 4-reductase catalyzing this reaction has been purified and characterized from Sinningia and maize. It could be demonstrated that the enzyme had a dual activity as it also accepted dihydroflavonols, hence acted as dihydroflavonol 4-reductase (DFR)/flavanone 4-reductase (FNR). The formation of 3-deoxyanthocyanins is influenced by the activity of the flavonoid 3-hydroxylase (F3H), an enzyme involved in the formation of 3-hydroxyanthocyanins, which also competes for the available flavanones. Is the F3H inhibited, e.g in prohexadione-calcium treated Malus [PMID 12667486] or naturally absent or suppressed in certain genotypes the flavanone 4-reductase directs the substrate flow towards the 3-deoxyanthocyanin biosynthesis as no flavan-3,4-diols are available for the dihydroflavonol 4-reductase to act on. The specific anthocyanidin synthase activity which converts the flavanones (here apiforol) to the 3-deoxyanthocyanidins, i.e. apigeninidin has been shown to be expressed in petals of Sinningia but has not yet been purified and characterized. The final step in the pathway is the formation of the 5-O-glucosides which is catalyzed by the 3-deoxyanthocyanin 5-Oglucosyltransferase. This enzyme has been identified and biochemically characterized in petals of Sinningia cardinalis and shown to be very specific for the 3-deoxyanthocyanidins luteolinidin and apigeninidin (this pathway) because it did not accept any other flavonoid substrates (flavonols, flavones, flavanones, 3-hydroxyanthocyanidins) [PMID 20458497]. It has been classified as an UGT88 enzyme, a phylogenetic clade which involves anthocyanidin 5,3-O-glycosyltransferase (see rose anthocyanin biosynthesis I (via cyanidin 5-O-β-D-glucoside)) [PMID 15944692] and chalcone 4'-O-glucosyltransferase (see aurone biosynthesis) [PMID 16832053].
